EMBL GEMs Lentzea kentuckyensis NRRL B 24416: genome-scale metabolic model of Lentzea kentuckyensis NRRL B 24416
Built automatically with CarveMe from the RefSeq genome (Machado et al. 2018, PMID 30192979).

The model has 1780 reactions, 1225 metabolites and 1180 genes. Metabolites by compartment: cytosol 860, extracellular space 189, periplasm 176.
The model file names no subsystems; reactions are grouped by the subsystem or pathway that their identifiers have in BiGG, VMH, KEGG or MetaCyc, so a group may be only a fragment of its pathway.

Subsystems (reactions, genes):
- Exchange and demand reactions: 190, 0
- Transport, Inner Membrane: 127, 95
- Cofactor and Prosthetic Group Biosynthesis: 126, 131
- Nucleotide Salvage Pathway: 112, 80
- Cell Envelope Biosynthesis: 104, 54
- Alternate Carbon Metabolism: 103, 124
- Transport: 99, 110
- Glycerophospholipid metabolism: 83, 21
- Transport, Outer Membrane Porin: 59, 1
- Membrane Lipid Metabolism: 51, 37
- Transport, extracellular: 44, 27
- Arginine and proline metabolism: 42, 47
- Inorganic Ion Transport and Metabolism: 35, 18
- Methionine Metabolism: 22, 20
- Reactions with no subsystem: 22, 17
- Murein Recycling: 21, 15
- Purine and Pyrimidine Biosynthesis: 21, 30
- Glycolysis / Gluconeogenesis: 21, 34
- Tyrosine, Tryptophan, and Phenylalanine Metabolism: 21, 25
- Valine, leucine, and isoleucine metabolism: 19, 26
- Oxidative Phosphorylation: 19, 54
- Histidine metabolism: 17, 22
- Carbohydrates and related molecules: 16, 9
- Folate Metabolism: 14, 12
- Transport, Outer Membrane: 13, 1
- Threonine and Lysine Metabolism: 13, 21
- Membrane Metabolism: 12, 6
- Fatty Acid Metabolism: 12, 8
- Pyruvate metabolism: 11, 15
- Citric Acid Cycle: 11, 21
- Glycine and Serine Metabolism: 10, 17
- Pentose phosphate pathway: 10, 17
- Amino acids and related molecules: 9, 7
- Aromatic Compounds Degradation, B Ketoadipate pathway: 8, 10
- Aromatic Compound degradation: 8, 7
- Cysteine Metabolism: 8, 19
- Redox Metabolism: 8, 12
- Nitrogen metabolism: 8, 10
- Phosphate and sulfur: 8, 1
- Alanine and Aspartate Metabolism: 7, 10
- Murein Biosynthesis: 7, 4
- PHAs Metabolism: 6, 1
- Vitamins and Cofactor Biosynthesis: 6, 4
- Sulfur metabolism: 6, 4
- Lysine metabolism: 6, 6
- Fatty acid activation: 6, 10
- Xylan Metabolism: 6, 3
- Anaplerotic Reactions: 6, 7
- Nucleotides and nucleic acids: 5, 1
- Lipids: 5, 6
- 4 hydroxyphenylacetate catabolism: 5, 3
- Polyprenyl Metabolism: 5, 2
- Valine, leucine and isoleucine degradation: 5, 4
- Central Metabolism: 5, 7
- Glutamate metabolism: 5, 11
- Glucan Metabolism: 5, 4
- Glyoxylate Metabolism: 5, 6
- Pentose and glucuronate interconversions: 4, 3
- TCA cycle: 4, 7
- Amino Acid Metabolism: 4, 8
- Methylglyoxal Metabolism: 4, 13
- Starch and sucrose metabolism: 4, 6
- Membrane bioenergetics: 4, 6
- Fructose and mannose metabolism: 4, 4
- Galactose metabolism: 4, 3
- Glycine, serine, alanine, and threonine metabolism: 4, 6
- NAD Metabolism: 4, 3
- Glycolysis: 3, 2
- Aromatic Acid Breakdown: 3, 3
- Fatty Acid Degradation: 3, 12
- Propanoate metabolism: 3, 9
- Nucleotide Metabolism: 3, 3
- Purine metabolism: 3, 2
- Other Amino Acid Metabolism: 3, 5
- Glycine, serine and threonine metabolism: 3, 4
- Pyrimidine metabolism: 3, 2
- Glyoxylate and dicarboxylate metabolism: 3, 6
- Mannan Metabolism: 3, 1
- Purine synthesis: 2, 1
- Glycerolipid metabolism: 2, 4
- 1 2 Propanediol Catabolism: 2, 2
- Folate biosynthesis: 2, 1
- Riboflavin metabolism: 2, 2
- Photosynthesis: 2, 1
- Glutathione metabolism: 2, 2
- Putative Transporters: 2, 1
- Tyrosine metabolism: 2, 3
- Channel-type facilitator: 2, 2
- Laminarine Metabolism: 2, 3
- Mannitol Metabolism: 2, 1
- Sugar Metabolism: 2, 2
- Energy Metabolism: 2, 2
- Biomass and maintenance functions: 2, 3
- Gluconeogenesis: 2, 4
- Respiration: 2, 2
- Cofactor Metabolism: 2, 2
- Benzoate degradation: 1, 3
- Urea cycle and metabolism of amino groups: 1, 1
- Aminosugars metabolism: 1, 1
- Transport of unknown mechanism: 1, 0
- Thiamine metabolism: 1, 1
- IMP Biosynthesis: 1, 3
- Ubiquinone Biosynthesis: 1, 1
- Alternate Carbon and Nitrogen source, Amines and Polyamines Metabolism: 1, 2
- UTP/CTP de novo Synthesis: 1, 1
- Phenylacetyl-CoA pathway: 1, 3
- Cellulose Metabolism: 1, 1
- Methane metabolism: 1, 3
- Wood Ljungadhl Pathway: 1, 1
- Respiratory chain: 1, 2
- One carbon pool by folate: 1, 1
- Butanoate metabolism: 1, 6
- Terpenoid backbone biosynthesis: 1, 1
- Inositol phosphate metabolism: 1, 1
- Inositol Metabolism: 1, 1
- Nicotinate and nicotinamide metabolism: 1, 1
- Other: 1, 0
- Photorespiration/Glyoxylate Degredation: 1, 1
- Phenylalanine metabolism: 1, 5
- CoA Biosynthesis: 1, 1
- Vitamin B6 metabolism: 1, 2
- Pyridoxine Metabolism: 1, 1
- ATP-driven transport: 1, 3
- Nucleotides: 1, 3
- Secondary transporters: 1, 0
- Oxidoreduction of electron transfer metabolites: 1, 1
- Cofactor and Prosthetic Group Metabolism: 1, 4
- Tryptophan metabolism: 1, 4
- Aminosugar metabolism: 1, 2

Biomass reaction Biomass reaction: 0.000215957 10-Formyltetrahydrofolate + 0.497466 L-Alanine + 0.000215957 S-Adenosyl-L-methionine + 0.286451 L-Arginine + 0.233442 L-Asparagine + 0.233442 L-Aspartate + 52.4155 ATP + 0.00504062 Calcium + 0.00504062 Chloride + 0.000557809 Coenzyme A + 9.68419e-05 Co2+ + 0.129292 CTP + 0.000686609 Cu2+ + 0.0886878 L-Cysteine + 0.0253397 DATP + 0.0261638 DCTP + 0.0261638 DGTP + 0.0253397 DTTP + 0.000215957 Flavin adenine dinucleotide oxidized + 0.00650293 Fe2+ + 0.00756142 Fe3+ + 0.254849 L-Glutamine + 0.254849 L-Glutamate + 0.59329 Glycine + 0.208303 GTP + 47.0666 H2O + 0.0917461 L-Histidine + 0.281354 L-Isoleucine + 0.189029 Potassium + 0.436303 L-Leucine + 0.332324 L-Lysine + 0.148832 L-Methionine + 0.00840103 Magnesium + 0.000215957 5,10-Methylenetetrahydrofolate + 0.000669178 Mn2+ + 9.68419e-05 Menaquinol 8 + 0.00177318 Nicotinamide adenine dinucleotide + 0.000432883 Nicotinamide adenine dinucleotide phosphate + 0.179414 L-Phenylalanine + 0.214074 L-Proline + 0.000215957 Pyridoxal 5'-phosphate + 0.000215957 Riboflavin + 0.208977 L-Serine + 0.004201 Sulfate + 0.000215957 5,6,7,8-Tetrahydrofolate + 0.000215957 Thiamine diphosphate + 0.245675 L-Threonine + 0.0550478 L-Tryptophan + 0.133541 L-Tyrosine + 0.0968419 Undecaprenyl-diphospho-N-acetylmuramoyl-(N-acetylglucosamine)-L-ala-D-glu-meso-2,6-diaminopimeloyl-D-ala-D-ala + 0.139553 UTP + 0.409798 L-Valine + 0.000330231 Zinc => 52.2462 ADP + 52.2462 H+ + 52.242 Phosphate + 0.749462 Diphosphate